MapMan bin: Amino acid metabolism > biosynthesis > aspartate family > aspartate-derived amino acids > methionine > salvage pathway
Species: Elaeis guineensis
Database: MapMan bin assignment (PLAZA 5.0)
Identifier: 4.1.2.2.6.4
Parent bin: Amino acid metabolism > biosynthesis > aspartate family > aspartate-derived amino acids > methionine
Child terms with annotated genes: Amino acid metabolism > biosynthesis > aspartate family > aspartate-derived amino acids > methionine > salvage pathway > methylthioadenosine nucleosidase (MTN) (3); Amino acid metabolism > biosynthesis > aspartate family > aspartate-derived amino acids > methionine > salvage pathway > methylthioribose kinase (MTK) (2); Amino acid metabolism > biosynthesis > aspartate family > aspartate-derived amino acids > methionine > salvage pathway > methylthioribose-1-phosphate isomerase (MTI) (1); Amino acid metabolism > biosynthesis > aspartate family > aspartate-derived amino acids > methionine > salvage pathway > trifunctional methylthioribulose-1-phosphate dehydratase/enolase/phosphatase (DEP) (1); Amino acid metabolism > biosynthesis > aspartate family > aspartate-derived amino acids > methionine > salvage pathway > acireductone dioxygenase (ARD) (2)

Amino acid metabolism > biosynthesis > aspartate family > aspartate-derived amino acids > methionine > salvage pathway > methylthioadenosine nucleosidase (MTN) (3):
p5.00_sc00041_p0070, p5.00_sc00119_p0007, p5.00_sc00392_p0006

Amino acid metabolism > biosynthesis > aspartate family > aspartate-derived amino acids > methionine > salvage pathway > methylthioribose kinase (MTK) (2):
- p5.00_sc00037_p0099
- p5.00_sc00037_p0100

Amino acid metabolism > biosynthesis > aspartate family > aspartate-derived amino acids > methionine > salvage pathway > methylthioribose-1-phosphate isomerase (MTI) (1):
- p5.00_sc00045_p0060

Amino acid metabolism > biosynthesis > aspartate family > aspartate-derived amino acids > methionine > salvage pathway > trifunctional methylthioribulose-1-phosphate dehydratase/enolase/phosphatase (DEP) (1):
p5.00_sc00458_p0002

Amino acid metabolism > biosynthesis > aspartate family > aspartate-derived amino acids > methionine > salvage pathway > acireductone dioxygenase (ARD) (2):
- p5.00_sc01693_p0001
- p5.00_sc00074_p0006
